Organism: Methylobacterium oryzihabitans. Proteins placed by automatic annotation (unreviewed entries).

Sub-pathway: heme O from protoheme
Step 1 of 1: heme o synthase (EC 2.5.1.141). Genes: ctaB (EOE48_16465, A0A3S2W8Z9)
  heme b + (2E,6E)-farnesyl diphosphate + H2O = Fe(II)-heme o + diphosphate [RHEA:28070]

Pathway: heme O biosynthesis (porphyrin-containing compound metabolism) in Methylobacterium oryzihabitans.
